Organism: Mucor circinelloides 1006PhL. Proteins placed by automatic annotation (unreviewed entries).

Member: galactokinase (EC 2.7.1.6). Genes: HMPREF1544_02813 (S2K4L2)
  alpha-D-galactose + ATP = alpha-D-galactose 1-phosphate + ADP + H(+) [RHEA:13553]
Member: UDP-glucose--hexose-1-phosphate uridylyltransferase (EC 2.7.7.12). Genes: HMPREF1544_02853 (S2K4Q6)
  alpha-D-galactose 1-phosphate + UDP-alpha-D-glucose = alpha-D-glucose 1-phosphate + UDP-alpha-D-galactose [RHEA:13989]
Member: UDP-glucose 4-epimerase (EC 5.1.3.2). Genes: HMPREF1544_05522 (S2JCU6)
  UDP-alpha-D-glucose = UDP-alpha-D-galactose [RHEA:22168]

Pathway: galactose metabolism (carbohydrate metabolism) in Mucor circinelloides 1006PhL.
